L-lysine biosynthesis via DAP pathway in Flavobacterium terrae

Class: Amino-acid biosynthesis. Proteins placed by automatic annotation (unreviewed entries).

Sub-pathway: (S)-tetrahydrodipicolinate from L-aspartate
Step 1 of 4: aspartate kinase (EC 2.7.2.4). Genes: SAMN05444363_0785 (A0A1M6BIZ8)
  L-aspartate + ATP = 4-phospho-L-aspartate + ADP [RHEA:23776]
Step 1 of 4: aspartate kinase (EC 2.7.2.4); homoserine dehydrogenase (EC 1.1.1.3). Genes: SAMN05444363_0876 (A0A1M6BPP3)
  L-aspartate + ATP = 4-phospho-L-aspartate + ADP [RHEA:23776]
  L-homoserine + NAD(+) = L-aspartate 4-semialdehyde + NADH + H(+) [RHEA:15757]
  L-homoserine + NADP(+) = L-aspartate 4-semialdehyde + NADPH + H(+) [RHEA:15761]
Step 1 of 4: aspartate kinase (EC 2.7.2.4); homoserine dehydrogenase (EC 1.1.1.3). Genes: SAMN05444363_1883 (A0A1M6ENY9)
  L-aspartate + ATP = 4-phospho-L-aspartate + ADP [RHEA:23776]
  L-homoserine + NADP(+) = L-aspartate 4-semialdehyde + NADPH + H(+) [RHEA:15761]
  L-homoserine + NAD(+) = L-aspartate 4-semialdehyde + NADH + H(+) [RHEA:15757]
Step 2 of 4: aspartate-semialdehyde dehydrogenase (EC 1.2.1.11). Genes: asd (SAMN05444363_1736, A0A1M6EEG4)
  L-aspartate 4-semialdehyde + phosphate + NADP(+) = 4-phospho-L-aspartate + NADPH + H(+) [RHEA:24284]
Step 3 of 4: 4-hydroxy-tetrahydrodipicolinate synthase (EC 4.3.3.7). Genes: dapA (SAMN05444363_2179, A0A1M6F7K8)
  L-aspartate 4-semialdehyde + pyruvate = (2S,4S)-4-hydroxy-2,3,4,5-tetrahydrodipicolinate + H2O + H(+) [RHEA:34171]
Step 4 of 4: 4-hydroxy-tetrahydrodipicolinate reductase (EC 1.17.1.8). Genes: dapB (SAMN05444363_1269, A0A1M6D5X9)
  (S)-2,3,4,5-tetrahydrodipicolinate + NAD(+) + H2O = (2S,4S)-4-hydroxy-2,3,4,5-tetrahydrodipicolinate + NADH + H(+) [RHEA:35323]
  (S)-2,3,4,5-tetrahydrodipicolinate + NADP(+) + H2O = (2S,4S)-4-hydroxy-2,3,4,5-tetrahydrodipicolinate + NADPH + H(+) [RHEA:35331]

Sub-pathway: DL-2,6-diaminopimelate from LL-2,6-diaminopimelate
Step 1 of 1: diaminopimelate epimerase (EC 5.1.1.7). Genes: dapF (SAMN05444363_1418, A0A1M6DFF5)
  (2S,6S)-2,6-diaminopimelate = meso-2,6-diaminopimelate [RHEA:15393]

Sub-pathway: L-lysine from DL-2,6-diaminopimelate
Step 1 of 1: diaminopimelate decarboxylase (EC 4.1.1.20). Genes: lysA (SAMN05444363_2636, A0A1M6GIQ0)
  meso-2,6-diaminopimelate + H(+) = L-lysine + CO2 [RHEA:15101]
